CDP-diacylglycerol biosynthesis in Marinobacter algicola DG893

Class: Phospholipid metabolism. Proteins placed by automatic annotation (unreviewed entries).

Sub-pathway: CDP-diacylglycerol from sn-glycerol 3-phosphate
Step 1 of 3: glycerol-3-phosphate 1-O-acyltransferase (EC 2.3.1.15). Genes: plsB (MDG893_11601, A6EVJ5)
  sn-glycerol 3-phosphate + an acyl-CoA = a 1-acyl-sn-glycero-3-phosphate + CoA [RHEA:15325]
Step 2 of 3: 1-acylglycerol-3-phosphate O-acyltransferase (EC 2.3.1.51). Genes: MDG893_19489 (A6F3R7)
  a 1-acyl-sn-glycero-3-phosphate + an acyl-CoA = a 1,2-diacyl-sn-glycero-3-phosphate + CoA [RHEA:19709]
Step 3 of 3: phosphatidate cytidylyltransferase (EC 2.7.7.41). Genes: MDG893_10306 (A6EUT6)
  a 1,2-diacyl-sn-glycero-3-phosphate + CTP + H(+) = a CDP-1,2-diacyl-sn-glycerol + diphosphate [RHEA:16229]
